One subsystem of EMBL GEMs Nonomuraea pusilla DSM 43357, a genome-scale metabolic model of Nonomuraea pusilla DSM 43357: 6 reactions and 6 genes.
The model file names no subsystems; reactions are grouped by the subsystem or pathway that their identifiers have in BiGG, VMH, KEGG or MetaCyc, so a group may be only a fragment of its pathway.

1. 4 Hydroxyphenylpyruvateoxygen oxidoreductase, EC 1.13.11.27
   3-(4-Hydroxyphenyl)pyruvate + O2 => CO2 + Homogentisate  (cytosol)
   Genes: WP_055508203.1

2. Homogentisateoxygen 1 2 oxidoreductase  decyclizing, EC 1.13.11.5
   O2 + Homogentisate => H+ + 4 Maleylacetoacetate  (cytosol)

3. Maleylacetoacetate isomerase, EC 5.2.1.2
   4 Maleylacetoacetate => 4 Fumarylacetoacetate  (cytosol)

4. Fumarylacetoacetase, EC 3.7.1.2
   H2O + 4 Fumarylacetoacetate => Acetoacetate + Fumarate + H+  (cytosol)
   Genes: WP_055507746.1 or WP_091103513.1

5. 5 carboxymethyl 2 hydroxymuconate delta isomerase, EC 5.3.3.10
   5-Carboxymethyl-2-hydroxymuconate => 5-Carboxy-2-oxohept-3-enedioate  (cytosol)

6. 2-hydroxyhepta-2,4-diene-1,7-dioate isomerase
   2-Hydroxyhepta-2-4-dienedioate <=> 2-Oxohept-3-ene-1,7-dioate  (cytosol)
   Genes: WP_055505153.1 or WP_055509748.1 or WP_091104153.1

Genes: WP_055508203.1, WP_055507746.1, WP_091103513.1, WP_055505153.1, WP_055509748.1, WP_091104153.1

Subsystem: Tyrosine metabolism